# Protein homeostasis > autophagy > phagophore expansion > ATG12-ATG5-ATG16 conjugation system > regulatory factor (ATG16)

Organism: Brassica rapa
Source: MapMan bin assignment (PLAZA 5.0)

Genes assigned to this bin (1):
- BraSC37t46158Z

Identifier: 19.3.3.3.3
Parent bin: Protein homeostasis > autophagy > phagophore expansion > ATG12-ATG5-ATG16 conjugation system
